Organism: Manihot esculenta
Source: CassavaCyc table of unknown date (computationally predicted pathway/genome database)

Reactions in order:
1. a 1-phosphatidyl-1D-myo-inositol 4,5-bisphosphate + H2O => a 1-phosphatidyl-1D-myo-inositol 5-phosphate + phosphate (EC 3.1.3.78)
   no enzyme is linked to this step in the database
   follows step 3
2. 1-phosphatidyl-1D-myo-inositol 3,5-bisphosphate + H2O => a 1-phosphatidyl-1D-myo-inositol 5-phosphate + phosphate (EC 3.1.3.95)
   enzyme: phosphatidylinositol-3,5-bisphosphate 3-phosphatase, encoded by Manes.10G054700
3. a 1-phosphatidyl-1D-myo-inositol 5-phosphate + ATP => a 1-phosphatidyl-1D-myo-inositol 4,5-bisphosphate + ADP + H+ (EC 2.7.1.149)
   no enzyme is linked to this step in the database
   follows step 1
4. a 1-phosphatidyl-1D-myo-inositol 4,5-bisphosphate + H2O => a 1,2-diacyl-sn-glycerol + D-myo-inositol (1,4,5)-trisphosphate + H+ (EC 3.1.4.11)
   enzyme: phosphatidylinositol 4,5-bisphosphate lipase C, encoded by Manes.01G161000, Manes.02G118900, Manes.02G119000, Manes.02G119100, Manes.04G025600, Manes.10G012700, Manes.10G012800, Manes.S029900

Genes (9): Manes.10G054700, Manes.01G161000, Manes.02G118900, Manes.02G119000, Manes.02G119100, Manes.04G025600, Manes.10G012700, Manes.10G012800, Manes.S029900

Pathway name: D-myo-inositol-5-phosphate metabolism

Identifier: PWY-6367
Pathway class: Cyclitol Biosynthesis; Phospholipid Biosynthesis
Linked pathways: 1-phosphatidyl-1D-myo-inositol 3,5-bisphosphate -> 3-phosphoinositide biosynthesis; D-myo-inositol (1,4,5)-trisphosphate -> D-myo-inositol (1,4,5)-trisphosphate degradation -> D-myo-inositol (1,3,4)-trisphosphate biosynthesis
Evidence in the reference record: experimental
References: PMID 18774718

Summary (from the reference record of this pathway):
General Background myo-Inositol-containing phospholipids play an important role in the control of cellular functions within eukaryotic cells, being part of the intracellular signal transductions pathways from various regulators, including hormones, neurotransmitters, growth factors, and serum [PMID 164246]. When these regulators interact with their receptors in cell membranes, they induce the hydrolysis of certain phosphoinositides to produce second messenger molecules. phosphatidylinositol 5-phosphate was discovered in 1997 in mammalian fibroblasts as a source for phosphatidylinositol 4,5-bisphosphate [PMID 9367159], and is still considered the least-characterized member of the phosphoinositol family. It is believed to play a role as a regulator of membrane trafficking [PMID 18774718]. The best established pathway for the synthesis of phosphatidylinositol 5-phosphate is the dephosphorylation of 1-phosphatidyl-1D-myo-inositol 3,5-bisphosphate, catalyzed by a number of myotubularin-related phosphatases, such as MTMR3 [PMID 11676921] and MTMR14 [PMID 17008356]. Another source for the compound is the removal of the 4-phosphate group from a 1-phosphatidyl-1D-myo-inositol 4,5-bisphosphate by either of two dedicated phsphatases, encoded by TMEM55A and TMEM55B [PMID 16365287]. It has been shown that phosphatidylinositol 5-phosphate is phosphorylated to a 1-phosphatidyl-1D-myo-inositol 4,5-bisphosphate by phosphatidylinositol-5-phosphate 4-kinase, encoded by PIP4K2A [PMID 9367159]. However, the concentration of phosphatidylinositol 5-phosphate in the cell is very low (about 2% of phosphatidylinositol 4-phosphate), and thus it is unlikely that its main role is as a source of a 1-phosphatidyl-1D-myo-inositol 4,5-bisphosphate biosynthesis. However, the exact role of this compound in the cell is still unknown.
